Citric Acid Cycle in Negativibacillus massiliensis Marseille P3213
Subsystem of EMBL GEMs Negativibacillus massiliensis Marseille P3213, a genome-scale metabolic model of Negativibacillus massiliensis Marseille P3213. It holds 4 reactions and 5 genes.
The model file names no subsystems; reactions are grouped by the subsystem or pathway that their identifiers have in BiGG, VMH, KEGG or MetaCyc, so a group may be only a fragment of its pathway.

1. Oxoglutarate dehydrogenase (dihydrolipoamide S-succinyltransferase), EC 2.3.1.61
   CoA + S Succinyldihydrolipoamide → Succinyl-CoA + Dihydrolipoamide  (cytosol)

2. Succinyl-CoA synthetase (ADP-forming), EC 6.2.1.5
   ATP + CoA + Succinate ⇌ ADP + Phosphate + Succinyl-CoA  (cytosol)

3. Citrate lyase, EC 4.1.3.6
   Citrate → Acetate + Oxaloacetate  (cytosol)
   Genes: citD and BQ5375_RS01060 and citF

4. Fumarase, EC 4.2.1.2
   Fumarate + H2O ⇌ L-Malate  (cytosol)
   Genes: BQ5375_RS01015 and BQ5375_RS01020

Genes: citD, BQ5375_RS01060, citF, BQ5375_RS01015, BQ5375_RS01020